Arsenic uptake and detoxification

Organism: Aegilops umbellulata
Source: Plant Reactome R-AUM-9618218; GO: arsenate ion transmembrane transport (GO:1901684)

Inferred computationally, by protein orthology, from the curated rice pathway; names of forms and residue numbers follow that pathway's proteins.

Parent pathway: Response to heavy metals

Steps (the source gives no order; links and order are inferred where one step's product is used by another):

Reaction 1: Arsenate import by PT8
Inputs: arsenate [extracellular region]
Outputs: arsenate [cytosol]
Catalysed by: Homologues of PT8 [plasma membrane], arsenate ion transmembrane transporter activity
Where:
  arsenate = arsenic acid
  Homologues of PT8 = any of AeUmb.TA1851.r1.4UG0043520, AeUmb.TA1851.r1.4UG0043510
Followed by: step 2

Reaction 2: Conversion of As(V) to As(III)
Inputs: arsenate + GSH
Outputs: GSSG + arsenite(3-)
Compartment: cytosol
Catalysed by: AeUmb.TA1851.r1.6UG0016810, arsenate reductase (glutaredoxin) activity (EC 1.20.4.1)
Where:
  GSH = glutathionate(1-)
  GSSG = glutathione disulfide(2-)
Followed by: step 3

Reaction 3: Arsenite export Lsi2
Inputs: arsenite(3-) [cytosol]
Outputs: arsenite(3-) [extracellular region]
Catalysed by: AeUmb.TA1851.r1.5UG0052370 [plasma membrane], arsenite transmembrane transporter activity
Followed by: step 4, step 5

Reaction 4: Arsenite import by aquaporins
Inputs: arsenite(3-) [extracellular region]
Outputs: arsenite(3-) [cytosol]
Catalysed by: Aquaporins [plasma membrane], arsenite transmembrane transporter activity
Where:
  Aquaporins = any of AeUmb.TA1851.r1.7UG0002100, AeUmb.TA1851.r1.7UG0029180, AeUmb.TA1851.r1.1UG0017450, AeUmb.TA1851.r1.3UG0023000, AeUmb.TA1851.r1.5UG0010800, AeUmb.TA1851.r1.2UG0047390, Homologues of PIP2;7
  Homologues of PIP2;7 = any of AeUmb.TA1851.r1.5UG0033620, AeUmb.TA1851.r1.6UG0013980, AeUmb.TA1851.r1.7UG0028790
Followed by: step 3

Reaction 5: Arsenite import by NRAMP1
Inputs: arsenite(3-) [extracellular region]
Outputs: arsenite(3-) [cytosol]
Catalysed by: AeUmb.TA1851.r1.7UG0013150 [plasma membrane], arsenite transmembrane transporter activity
Followed by: step 3

Reaction 6: DMAA import
Inputs: DMAA [extracellular region]
Outputs: DMAA [cytosol]
Catalysed by: AeUmb.TA1851.r1.4UG0011130 [plasma membrane], obsolete inorganic molecular entity transmembrane transporter activity
Where:
  DMAA = dimethylarsinic acid

Reaction 7: MMAA import
Inputs: MMAA [extracellular region]
Outputs: MMAA [cytosol]
Where:
  MMAA = methylarsonic acid

Reaction 8: Sequesteration of As(III)
Inputs: As(III)-PC [cytosol]
Outputs: As(III)-PC [plant-type vacuole]
Catalysed by: Homologues of ABCC1 [plant-type vacuole membrane], ATPase-coupled arsenite transmembrane transporter activity (EC 7.3.2.7)
Where:
  As(III)-PC = complex of GSH, arsenite(3-)
  Homologues of ABCC1 = any of AeUmb.TA1851.r1.2UG0032060, AeUmb.TA1851.r1.6UG0046880

Genes (17): AeUmb.TA1851.r1.1UG0017450, AeUmb.TA1851.r1.2UG0032060, AeUmb.TA1851.r1.2UG0047390, AeUmb.TA1851.r1.3UG0023000, AeUmb.TA1851.r1.4UG0011130, AeUmb.TA1851.r1.4UG0043510, AeUmb.TA1851.r1.4UG0043520, AeUmb.TA1851.r1.5UG0010800, AeUmb.TA1851.r1.5UG0033620, AeUmb.TA1851.r1.5UG0052370, AeUmb.TA1851.r1.6UG0013980, AeUmb.TA1851.r1.6UG0016810, AeUmb.TA1851.r1.6UG0046880, AeUmb.TA1851.r1.7UG0002100, AeUmb.TA1851.r1.7UG0013150, AeUmb.TA1851.r1.7UG0028790, AeUmb.TA1851.r1.7UG0029180